# Pyruvate metabolism - Kordia antarctica
KEGG pathway kan00620
Organism: Kordia antarctica (Prokaryotes > Bacteria > Bacteroidota > Kordia)
Projected from a reference pathway through KEGG orthologs, so not all of it need apply to this organism.
Class: Metabolism > Carbohydrate metabolism

## Pyruvate oxidation, pyruvate => acetyl-CoA (module M00307, complete in this genome)
1. Pyruvate + Thiamin diphosphate => 2-(alpha-Hydroxyethyl)thiamine diphosphate. Pyruvate + Thiamin diphosphate <=> 2-(alpha-Hydroxyethyl)thiamine diphosphate + CO2 (R00014, EC 1.2.4.1). Catalysed by pyruvate dehydrogenase E1 component subunit alpha: acoA (IMCC3317_20380); pyruvate dehydrogenase E1 component subunit beta: pdhB_2 (IMCC3317_36990).
2. 2-(alpha-Hydroxyethyl)thiamine diphosphate + Enzyme N6-(lipoyl)lysine <=> [Dihydrolipoyllysine-residue acetyltransferase] S-acetyldihydrolipoyllysine + Thiamin diphosphate (R03270, EC 1.2.4.1). Catalysed by pyruvate dehydrogenase E1 component subunit alpha: acoA; pyruvate dehydrogenase E1 component subunit beta: pdhB_2.
3. [Dihydrolipoyllysine-residue acetyltransferase] S-acetyldihydrolipoyllysine <=> Acetyl-CoA + Enzyme N6-(dihydrolipoyl)lysine. Acetyl-CoA + Enzyme N6-(dihydrolipoyl)lysine <=> CoA + [Dihydrolipoyllysine-residue acetyltransferase] S-acetyldihydrolipoyllysine (R02569, EC 2.3.1.12). Catalysed by pyruvate dehydrogenase E2 component (dihydrolipoyllysine-residue acetyltransferase): pdhC_1 (IMCC3317_20370).
Alternative to steps 1-3: Pyruvate => Acetyl-CoA. Pyruvate + CoA + NAD+ <=> Acetyl-CoA + CO2 + NADH + H+ (R00209, EC 1.2.1.104). Catalysed by pyruvate dehydrogenase E1 component subunit alpha: acoA; pyruvate dehydrogenase E1 component subunit beta: pdhB_2; dihydrolipoyl dehydrogenase: lpdC (IMCC3317_14210), lpdG (IMCC3317_47200); pyruvate dehydrogenase E2 component (dihydrolipoyllysine-residue acetyltransferase): pdhC_1.
4. Enzyme N6-(dihydrolipoyl)lysine <=> Enzyme N6-(lipoyl)lysine. Enzyme N6-(dihydrolipoyl)lysine + NAD+ <=> Enzyme N6-(lipoyl)lysine + NADH + H+ (R07618, EC 1.8.1.4). Catalysed by dihydrolipoyl dehydrogenase: lpdC, lpdG.

## CAM (Crassulacean acid metabolism), dark (module M00168, complete in this genome)
1. Phosphoenolpyruvate + CO2 => Oxaloacetate. Orthophosphate + Oxaloacetate <=> H2O + Phosphoenolpyruvate + CO2 (R00345, EC 4.1.1.31). Catalysed by phosphoenolpyruvate carboxylase: ppc (IMCC3317_03590).
2. Oxaloacetate <=> (S)-Malate. (S)-Malate + NAD+ <=> Oxaloacetate + NADH + H+ (R00342, EC 1.1.1.37). Catalysed by malate dehydrogenase: mdh (IMCC3317_16910).

## Further reactions
(S)-Malate <=> Pyruvate + CO2. (S)-Malate + NADP+ <=> Pyruvate + CO2 + NADPH + H+ (R00216, EC 1.1.1.40). Catalysed by malate dehydrogenase (oxaloacetate-decarboxylating)(NADP+): maeB (IMCC3317_35600).
Pyruvate <=> Phosphoenolpyruvate. ATP + Pyruvate + H2O <=> AMP + Phosphoenolpyruvate + Orthophosphate (R00199, EC 2.7.9.2). Catalysed by pyruvate, water dikinase: pigC (IMCC3317_03530).
Phosphoenolpyruvate => Pyruvate. ATP + Pyruvate <=> ADP + Phosphoenolpyruvate (R00200, EC 2.7.1.40). Catalysed by pyruvate kinase: pyk (IMCC3317_30130).
Acetate <=> Acetyl adenylate. ATP + Acetate <=> Diphosphate + Acetyl adenylate (R00316, EC 6.2.1.1). Catalysed by acetyl-CoA synthetase: acsA (IMCC3317_38490).
Acetyl adenylate <=> Acetyl-CoA. Acetyl adenylate + CoA <=> AMP + Acetyl-CoA (R00236, EC 6.2.1.1). Catalysed by acetyl-CoA synthetase: acsA.
Acetyl-CoA => Acetoacetyl-CoA. 2 Acetyl-CoA <=> CoA + Acetoacetyl-CoA (R00238, EC 2.3.1.9). Catalysed by acetyl-CoA C-acetyltransferase: phbA (IMCC3317_13260).
Acetyl-CoA => Malonyl-CoA. ATP + Acetyl-CoA + HCO3- <=> ADP + Orthophosphate + Malonyl-CoA (R00742, EC 6.4.1.2). Catalysed by acetyl-CoA carboxylase, biotin carboxylase subunit: accC (IMCC3317_29500); acetyl-CoA carboxylase carboxyl transferase subunit alpha: accA (IMCC3317_45990); acetyl-CoA carboxylase carboxyl transferase subunit beta: accD (IMCC3317_38870); acetyl-CoA carboxylase biotin carboxyl carrier protein: accB (IMCC3317_29510).
Acetyl-CoA => alpha-Isopropylmalate. alpha-Isopropylmalate + CoA <=> Acetyl-CoA + 3-Methyl-2-oxobutanoic acid + H2O (R01213, EC 2.3.3.13). Catalysed by 2-isopropylmalate synthase: leuA (IMCC3317_32390).
(R)-Lactate <=> Pyruvate. (R)-Lactate + NAD+ <=> Pyruvate + NADH + H+ (R00704, EC 1.1.1.28). Catalysed by D-lactate dehydrogenase: ldhA (IMCC3317_19510).
Oxaloacetate <=> Phosphoenolpyruvate. ATP + Oxaloacetate <=> ADP + Phosphoenolpyruvate + CO2 (R00341, EC 4.1.1.49). Catalysed by phosphoenolpyruvate carboxykinase (ATP): pckA (IMCC3317_25130).
Phosphoenolpyruvate => Pyruvate. Nucleoside triphosphate + Pyruvate <=> NDP + Phosphoenolpyruvate (R02320, EC 2.7.1.40). Catalysed by pyruvate kinase: pyk.
(S)-Malate <=> Fumarate. (S)-Malate <=> Fumarate + H2O (R01082, EC 4.2.1.2). Catalysed by fumarate hydratase, class II: fumC (IMCC3317_00540).
(S)-Malate <=> Oxaloacetate. (S)-Malate + FAD <=> Oxaloacetate + FADH2 (R01257, EC 1.1.5.4). Catalysed by malate dehydrogenase (quinone): mqo1 (IMCC3317_01650).
Ethanol <=> Acetaldehyde. Ethanol + NADP+ <=> Acetaldehyde + NADPH + H+ (R00746, EC 1.1.1.2). Catalysed by alcohol dehydrogenase (NADP+): yahK (IMCC3317_04500).
Acetaldehyde <=> Acetate. Acetaldehyde + NAD+ + H2O <=> Acetate + NADH + H+ (R00710, EC 1.2.1.3). Catalysed by aldehyde dehydrogenase (NAD+): alkH (IMCC3317_07170).

## Modules complete in this genome
CAM (Crassulacean acid metabolism), dark (M00168)
Pyruvate oxidation, pyruvate => acetyl-CoA (M00307)
